Tricarboxylic acid cycle in Streptomyces gilvosporeus

Class: Carbohydrate metabolism. Proteins placed by automatic annotation (unreviewed entries).

Sub-pathway: isocitrate from oxaloacetate
Step 1 of 2: citrate synthase (unknown stereospecificity) (EC 2.3.3.16); citrate (Si)-synthase (EC 2.3.3.1). Genes: B1H19_15530 (A0A1V0TRD6), B1H19_29780 (A0A1V0TXX7)
  oxaloacetate + acetyl-CoA + H2O = citrate + CoA + H(+) [RHEA:16845]
Step 2 of 2: aconitate hydratase (EC 4.2.1.3). Genes: B1H19_30430 (A0A1V0TYC5)
  citrate = D-threo-isocitrate [RHEA:10336]

Sub-pathway: succinyl-CoA from 2-oxoglutarate (dehydrogenase route)
Step 1 of 1: dihydrolipoyllysine-residue succinyltransferase (EC 2.3.1.61); oxoglutarate dehydrogenase (succinyl-transferring) (EC 1.2.4.2); 2-hydroxy-3-oxoadipate synthase (EC 2.2.1.5); 2-oxoglutarate decarboxylase (EC 4.1.1.71). Genes: B1H19_27275 (A0A1V0TWY7)
  N(6)-[(R)-dihydrolipoyl]-L-lysyl-[protein] + succinyl-CoA = N(6)-[(R)-S(8)-succinyldihydrolipoyl]-L-lysyl-[protein] + CoA [RHEA:15213]
  N(6)-[(R)-lipoyl]-L-lysyl-[protein] + 2-oxoglutarate + H(+) = N(6)-[(R)-S(8)-succinyldihydrolipoyl]-L-lysyl-[protein] + CO2 [RHEA:12188]
  glyoxylate + 2-oxoglutarate + H(+) = 2-hydroxy-3-oxoadipate + CO2 [RHEA:14341]
  2-oxoglutarate + H(+) = succinate semialdehyde + CO2 [RHEA:10524]

Sub-pathway: succinate from succinyl-CoA (ligase route)
Step 1 of 1: succinate--CoA ligase (ADP-forming) (EC 6.2.1.5); succinate--CoA ligase (GDP-forming) (EC 6.2.1.4). Genes: sucD (B1H19_25150, A0A1V0TVV8), sucC (B1H19_25145, A0A1V0TVY7)
  succinate + ATP + CoA = succinyl-CoA + ADP + phosphate [RHEA:17661]
  GTP + succinate + CoA = succinyl-CoA + GDP + phosphate [RHEA:22120]

Sub-pathway: fumarate from succinate (eukaryal route)
Step 1 of 1: succinate dehydrogenase (EC 1.3.5.1). Genes: B1H19_25435 (A0A1V0TVZ2)
  a quinone + succinate = fumarate + a quinol [RHEA:40523]

Sub-pathway: (S)-malate from fumarate
Step 1 of 1: fumarate hydratase (EC 4.2.1.2). Genes: aspA (B1H19_26225, A0A1V0TW47)
  (S)-malate = fumarate + H2O [RHEA:12460]

Not placed at a step:
Other members. Genes: B1H19_24845 (A0A1V0TW30), B1H19_29775 (A0A1V0TYE4)
